Chlorella Ohadii GEM (fayazsoleymani/c_ohadii_GEM): glucosylglycerol biosynthesis
Organism: Chlorella ohadii
3 reactions and 7 genes.

reaction | equation | compartment | EC | gene rule | PMID
glycerol-3-phosphate dehydrogenase_mitochondrion | H+ + NADH-P-OR-NOP + glycerone phosphate => NAD-P-OR-NOP + sn-glycerol 3-phosphate | mitochondrion | 1.1.1.94 | KAI7838019.1 or KAI7837256.1 | -
phosphoglucomutase;alpha-phosphoglucomutase | D-glucopyranose-6-phosphate => alpha-D-glucopyranose 1-phosphate | cytoplasm | 5.4.2.2 | KAI7841900.1 and KAI7844144.1 | -
glucose 1-phosphate adenylyltransferase;ADP-glucose pyrophosphorylase;glucose-1-phosphate adenylyltransferase_cytoplasm | alpha-D-glucopyranose 1-phosphate + H+ + ATP => diphosphate + ADP-alpha-D-glucose | cytoplasm | 2.7.7.27 | KAI7839496.1 and KAI7842730.1 and KAI7843515.1 | -

Genes: KAI7838019.1, KAI7837256.1, KAI7839496.1, KAI7842730.1, KAI7843515.1, KAI7841900.1, KAI7844144.1